1,4-dihydroxy-2-naphthoate biosynthesis in Paenimyroides marinum

Class: Quinol/quinone metabolism. Proteins placed by automatic annotation (unreviewed entries).

Sub-pathway: 1,4-dihydroxy-2-naphthoate from chorismate
Step 2 of 7: 2-succinyl-5-enolpyruvyl-6-hydroxy-3-cyclohexene-1-carboxylic-acid synthase (EC 2.2.1.9). Genes: menD (SAMN02927937_01113, A0A1H6KML0)
  isochorismate + 2-oxoglutarate + H(+) = 5-enolpyruvoyl-6-hydroxy-2-succinyl-cyclohex-3-ene-1-carboxylate + CO2 [RHEA:25593]
Step 6 of 7: 1,4-dihydroxy-2-naphthoyl-CoA synthase (EC 4.1.3.36). Genes: menB (SAMN02927937_00268, A0A1H6J8Q5)
  2-succinylbenzoyl-CoA + H(+) = 1,4-dihydroxy-2-naphthoyl-CoA + H2O [RHEA:26562]
